A KEGG organism pathway
Organism: Microtus oregoni (creeping vole) (Eukaryotes > Animals > Mammals > Rodents)
Derived from the reference map by orthology, which does not show that the pathway is active here.

Interactions and regulation (reference wiring, genes placed by orthology):
  Ngf activates Ntrk1 and Ngfr by binding.
  Ntrk1 activates Kidins220, Sh2b2, Sh2b3/Sh2b1, Shc1 group (Shc1, Shc2, Shc4, 121445583 [SHC1], 121445378 [SHC3], 121453450 [SHC3]) and Irs1 by phosphorylation.
  Ntrk1 activates Frs2 and Plcg1/Plcg2.
  Ntrk1 binds Grb2/121463365 [GRB2], Abl1 and Matk.
  Frs2 binds Crk/Crkl.
  Crk/Crkl binds Rapgef1.
  Rapgef1 activates Rap1b/121437958 [RAP1A]/121449757 [RAP1A].
  Rap1b/121437958 [RAP1A]/121449757 [RAP1A] activates 121435346 [BRAF]/121463309 [BRAF].
  121435346 [BRAF]/121463309 [BRAF] activates Map2k1/Map2k2.
  Map2k1/Map2k2 activates Mapk3/Mapk1 by phosphorylation.
  Mapk3/Mapk1 activates 121441175 [RPS6KA] and Rps6ka5 by phosphorylation.
  Mapk3/Mapk1 inhibits Hras/Kras/Nras by phosphorylation.
  Hras/Kras/Nras activates Raf1/121435346 [BRAF]/121463309 [BRAF] and Pik3r1 group (Pik3r1, Pik3r2, Pik3ca, Pik3cb, 121448002 [PIK3R1_2_3], 121441780 [PIK3CA_B_D], 121448116 [PIK3CA_B_D]).
  Hras/Kras/Nras indirectly activates Map3k3.
  Hras/Kras/Nras indirectly activates Mapk14 group (Mapk14, Mapk13, Mapk12, Mapk11) by phosphorylation.
  Map3k3 activates Map2k5 by phosphorylation.
  Map2k5 activates Mapk7 by phosphorylation.
  Mapk7 activates 121441175 [RPS6KA] by phosphorylation.
  121441175 [RPS6KA] activates Atf4 by phosphorylation.
  121441175 [RPS6KA] inhibits Hras/Kras/Nras by phosphorylation.
  Atf4 induces expression of Bcl2.
  Raf1/121435346 [BRAF]/121463309 [BRAF] activates Map2k1/Map2k2 by phosphorylation.
  Mapk14 group activates Mapkapk2 by phosphorylation.
  Mapkapk2 activates Atf4.
  Pik3r1 group activates Akt1/Akt3/Akt2 and Pdpk1 via Phosphatidylinositol-3,4,5-trisphosphate.
  Pdpk1 activates Akt1/Akt3/Akt2.
  Akt1/Akt3/Akt2 indirectly phosphorylates Nfkbib/Nfkbia/Nfkbie.
  Akt1/Akt3/Akt2 inhibits Foxo3, Bad and Gsk3b by phosphorylation.
  Foxo3 induces expression of Faslg.
  Nfkbib/Nfkbia/Nfkbie dissociates from Nfkb1/Rela.
  Rps6ka5 activates Atf4 by phosphorylation.
  Kidins220 binds Crk/Crkl.
  Sh2b3/Sh2b1 binds Grb2/121463365 [GRB2].
  Grb2/121463365 [GRB2] binds Sos1/Sos2 and Ptpn11 group (Ptpn11, 121444074 [PTPN11], 121445401 [PTPN11], 121445448 [PTPN11], 121445466 [PTPN11], 121445498 [PTPN11], 121445512 [PTPN11], 121445529 [PTPN11], 121446943 [PTPN11]).
  Ptpn11 group binds Pik3r1 group.
  Sos1/Sos2 activates Hras/Kras/Nras.
  Sh2b2 binds Grb2/121463365 [GRB2].
  Irs1 activates Pik3r1 group.
  Shc1 group binds Gab1 and Grb2/121463365 [GRB2].
  Gab1 binds Pik3r1 group.
  Plcg1/Plcg2 activates Prkcd via Diacylglycerol.
  Plcg1/Plcg2 activates Calml5 group (Calml5, Calm2, Calm1, Calm3, Calml4, 121432747 [CALM], 121462368 [CALM]) via Calcium cation.
  Calml5 group activates Camk2g group (Camk2g, Camk2a, Camk2d, Camk2b, Camk4, 121445229 [CAMK2], 121453240 [CAMK4]).
  Camk2g group indirectly activates Atf4.
  Prkcd activates Map2k1/Map2k2.
  Ngfr binds Arhgdib group (Arhgdib, Arhgdig, 121444133 [ARHGDI], 121444612 [ARHGDI], 121456374 [ARHGDI], 121461812 [ARHGDI]), Prdm4, Traf6/121440550 [TRAF6], Znf274, Ripk2, Irak2 group (Irak2, Irak3, Irak4, 121437200 [IRAK1], 121440306 [IRAK1]) and Sort1.
  Ngfr inhibits Rhoa/121439342 [RHOA].
  Ngfr activates Cdc42 and Rac1.
  Ngfr inhibits Pik3r1 group via N-Acylsphingosine.
  Arhgdib group activates Rhoa/121439342 [RHOA].
  Traf6/121440550 [TRAF6] ubiquitinates Znf274.
  Traf6/121440550 [TRAF6] activates Mapk10/Mapk8/Mapk9.
  Mapk10/Mapk8/Mapk9 activates Jun and Tp53.
  Tp53 activates Bax.
  Rac1 activates Map3k1 and Map3k5.
  Map3k5 activates Map2k7.
  Map2k7 activates Mapk10/Mapk8/Mapk9.
  Map3k1 activates Map2k7.
  Cdc42 activates Map3k1 and Map3k5.
  Ntf3 activates Ntrk1, Ntrk3 and Ngfr by binding.
  Ntrk3 activates Sh2b2, Sh2b3/Sh2b1, Shc1 group and Irs1 by phosphorylation.
  Ntrk3 binds Grb2/121463365 [GRB2], Abl1 and Matk.
  Ntrk3 activates Plcg1/Plcg2.
  Bdnf activates Ngfr by binding.
  Ntf4 activates Ngfr by binding.
  Tp73/121443552 [TP73] inhibits Tp53.
  The complex of Irak2 group + Traf6/121440550 [TRAF6] indirectly activates Ikbkb.
  Ikbkb phosphorylates Nfkbib/Nfkbia/Nfkbie.

Genes:
  121441780: phosphatidylinositol 4,5-bisphosphate 3-kinase catalytic subunit delta isoform-like [K00922; EC 2.7.1.153]
  121448116: phosphatidylinositol 4,5-bisphosphate 3-kinase catalytic subunit delta isoform isoform X1 [K00922; EC 2.7.1.153]
  Pik3ca (121453059): phosphatidylinositol 4,5-bisphosphate 3-kinase catalytic subunit alpha isoform [K00922; EC 2.7.1.153]
  Pik3cb (121464321): phosphatidylinositol 4,5-bisphosphate 3-kinase catalytic subunit beta isoform isoform X1 [K00922; EC 2.7.1.153]
  Plcg1 (121460138): 1-phosphatidylinositol 4,5-bisphosphate phosphodiesterase gamma-1 isoform X1 [K01116; EC 3.1.4.11]
  Bad (121454562): bcl2-associated agonist of cell death isoform X1 [K02158]
  Bax (121449799): apoptosis regulator BAX isoform X1 [K02159]
  Bcl2 (121445969): apoptosis regulator Bcl-2 [K02161]
  Calml5 (121432548): calmodulin-like protein 5 isoform X1 [K02183]
  121432747: calmodulin-like protein 3 [K02183]
  Calm2 (121432887): calmodulin-2 [K02183]
  Calm1 (121434435): calmodulin-1 [K02183]
  Calm3 (121449209): calmodulin-3 [K02183]
  121462368: calmodulin-1 [K02183]
  Calml4 (121465992): calmodulin-like protein 4 isoform X1 [K02183]
  Nfkb1 (121450269): nuclear factor NF-kappa-B p105 subunit isoform X1 [K02580]
  Nfkbib (121449504): NF-kappa-B inhibitor beta [K02581]
  Ngf (121438019): nerve growth factor, beta [K02582]
  Ngfr (121456105): tumor necrosis factor receptor superfamily member 16 [K02583]
  121448002: phosphatidylinositol 3-kinase regulatory subunit gamma isoform X1 [K02649]
  Pik3r1 (121455952): phosphatidylinositol 3-kinase regulatory subunit alpha isoform X1 [K02649]
  Pik3r2 (121462841): phosphatidylinositol 3-kinase regulatory subunit beta [K02649]
  Hras (121458090): GTPase HRas [K02833]
  Gsk3b (121461919): glycogen synthase kinase-3 beta isoform X1 [K03083; EC 2.7.11.26]
  Sos1 (121432861): son of sevenless homolog 1 isoform X1 [K03099]
  Sos2 (121452307): son of sevenless homolog 2 isoform X1 [K03099]
  121440550: TNF receptor-associated factor 6 [K03175; EC 2.3.2.27]
  Traf6 (121465651): TNF receptor-associated factor 6 [K03175; EC 2.3.2.27]
  Ntrk1 (121450738): neurotrophic tyrosine kinase receptor type 1 [K03176; EC 2.7.10.1]
  121437958: ras-related protein Rap-1A [K04353]
  121449757: ras-related protein Rap-1A [K04353]
  Bdnf (121465693): LOW QUALITY PROTEIN: brain-derived neurotrophic factor [K04355]
  Ntf3 (121440754): neurotrophin 3 [K04356]
  Grb2 (121436142): growth factor receptor-bound protein 2 [K04364]
  121463365: growth factor receptor-bound protein 2-like [K04364]
  121435346: serine/threonine-protein kinase B-raf isoform X1 [K04365; EC 2.7.11.1]
  121463309: serine/threonine-protein kinase B-raf isoform X1 [K04365; EC 2.7.11.1]
  Raf1 (121443425): RAF proto-oncogene serine/threonine-protein kinase isoform X1 [K04366; EC 2.7.11.1]
  Map2k1 (121466018): dual specificity mitogen-activated protein kinase kinase 1 [K04368; EC 2.7.12.2]
  Map2k2 (121459389): dual specificity mitogen-activated protein kinase kinase 2 [K04369; EC 2.7.12.2]
  Mapk3 (121458143): mitogen-activated protein kinase 3 [K04371; EC 2.7.11.24]
  Mapk1 (121464725): mitogen-activated protein kinase 1 [K04371; EC 2.7.11.24]
  121441175: ribosomal protein S6 kinase alpha-3 isoform X1 [K04373; EC 2.7.11.1]
  Atf4 (121461039): cyclic AMP-dependent transcription factor ATF-4 [K04374]
  Faslg (121455415): tumor necrosis factor ligand superfamily member 6 [K04389]
  Rac1 (121464919): ras-related C3 botulinum toxin substrate 1 [K04392]
  Cdc42 (121448012): cell division control protein 42 homolog isoform X1 [K04393]
  Map3k1 (121455832): mitogen-activated protein kinase kinase kinase 1 [K04416; EC 2.7.11.25]
  Map3k3 (121436150): mitogen-activated protein kinase kinase kinase 3 [K04421; EC 2.7.11.25]
  Map3k5 (121449186): mitogen-activated protein kinase kinase kinase 5 [K04426; EC 2.7.11.25]
  Map2k7 (121464926): dual specificity mitogen-activated protein kinase kinase 7 isoform X1 [K04431; EC 2.7.12.2]
  Crk (121456193): adapter molecule crk isoform X1 [K04438]
  Crkl (121464797): crk-like protein [K04438]
  Mapk10 (121440925): mitogen-activated protein kinase 10 isoform X1 [K04440; EC 2.7.11.24]
  Mapk8 (121455025): mitogen-activated protein kinase 8 isoform X1 [K04440; EC 2.7.11.24]
  Mapk9 (121456117): mitogen-activated protein kinase 9 isoform X1 [K04440; EC 2.7.11.24]
  Mapk14 (121435212): mitogen-activated protein kinase 14 isoform X1 [K04441; EC 2.7.11.24]
  Mapk13 (121435574): mitogen-activated protein kinase 13 [K04441; EC 2.7.11.24]
  Mapk12 (121461212): mitogen-activated protein kinase 12 isoform X1 [K04441; EC 2.7.11.24]
  Mapk11 (121461365): mitogen-activated protein kinase 11 isoform X1 [K04441; EC 2.7.11.24]
  Mapkapk2 (121446223): MAP kinase-activated protein kinase 2 isoform X1 [K04443; EC 2.7.11.1]
  Rps6ka5 (121434344): ribosomal protein S6 kinase alpha-5 [K04445; EC 2.7.11.1]
  Jun (121448148): transcription factor AP-1 [K04448]
  Tp53 (121456449): cellular tumor antigen p53 isoform X1 [K04451]
  Akt1 (121434429): RAC-alpha serine/threonine-protein kinase [K04456; EC 2.7.11.1]
  Akt3 (121435875): RAC-gamma serine/threonine-protein kinase isoform X1 [K04456; EC 2.7.11.1]
  Akt2 (121449224): RAC-beta serine/threonine-protein kinase isoform X1 [K04456; EC 2.7.11.1]
  Map2k5 (121465985): dual specificity mitogen-activated protein kinase kinase 5 isoform X1 [K04463; EC 2.7.12.2]
  Mapk7 (121456806): mitogen-activated protein kinase 7 [K04464; EC 2.7.11.24]
  Psen1 (121452267): presenilin-1 [K04505; EC 3.4.23.-]
  121439342: transforming protein RhoA-like isoform X1 [K04513]
  Rhoa (121464173): transforming protein RhoA [K04513]
  Camk2g (121438612): calcium/calmodulin-dependent protein kinase type II subunit gamma isoform X1 [K04515; EC 2.7.11.17]
  Camk2a (121440610): calcium/calmodulin-dependent protein kinase type II subunit alpha isoform X1 [K04515; EC 2.7.11.17]
  121445229: calcium/calmodulin-dependent protein kinase (CaM kinase) II [K04515; EC 2.7.11.17]
  Camk2d (121449426): calcium/calmodulin-dependent protein kinase type II subunit delta isoform X1 [K04515; EC 2.7.11.17]
  Camk2b (121459565): calcium/calmodulin-dependent protein kinase type II subunit beta isoform X1 [K04515; EC 2.7.11.17]
  Psen2 (121435835): presenilin 2 [K04522; EC 3.4.23.-]
  121437200: interleukin-1 receptor-associated kinase 1 [K04730; EC 2.7.11.1]
  121440306: interleukin-1 receptor-associated kinase 1-like [K04730; EC 2.7.11.1]
  Irak2 (121435844): interleukin-1 receptor-associated kinase 2 [K04731; EC 2.7.11.1]
  Irak3 (121461904): interleukin-1 receptor-associated kinase 3 [K04732; EC 2.7.11.1]
  Irak4 (121441443): interleukin-1 receptor-associated kinase 4 [K04733; EC 2.7.11.1]
  Nfkbia (121452602): NF-kappa-B inhibitor alpha [K04734]
  Rela (121454688): transcription factor p65 isoform X1 [K04735]
  Ntrk3 (121451180): neurotrophic tyrosine kinase, receptor type 3 [K05101; EC 2.7.10.1]
  Plcg2 (121447066): 1-phosphatidylinositol 4,5-bisphosphate phosphodiesterase gamma-2 [K05859; EC 3.1.4.11]
  Camk4 (121445161): calcium/calmodulin-dependent protein kinase type IV [K05869; EC 2.7.11.17]
  121453240: calcium/calmodulin-dependent protein kinase IV [K05869; EC 2.7.11.17]
  Nfkbie (121450806): NF-kappa-B inhibitor epsilon [K05872]
  Prkcd (121455195): protein kinase C delta type [K06068; EC 2.7.11.13]
  Pdpk1 (121463628): 3-phosphoinositide-dependent protein kinase 1 [K06276; EC 2.7.11.1]
  Rapgef1 (121462617): rap guanine nucleotide exchange factor 1 isoform X1 [K06277]
  121445583: SHC-transforming protein 1-like [K06279]
  Shc1 (121450478): SHC-transforming protein 1 isoform X1 [K06279]
  Abl1 (121462621): abelson tyrosine-protein kinase 1 [K06619; EC 2.7.10.2]
  121444564: 14-3-3 protein epsilon [K06630]
  Ywhae (121456736): 14-3-3 protein epsilon isoform X1 [K06630]
  Sh2b2 (121446127): SH2B adapter protein 2 [K07193]
  Ikbkb (121462326): inhibitor of nuclear factor kappa-B kinase subunit beta [K07209; EC 2.7.11.10]
  121444074: LOW QUALITY PROTEIN: tyrosine-protein phosphatase non-receptor type 11-like [K07293; EC 3.1.3.48]
  121445401: tyrosine-protein phosphatase non-receptor type 11-like [K07293; EC 3.1.3.48]
  121445448: tyrosine-protein phosphatase non-receptor type 11-like [K07293; EC 3.1.3.48]
  121445466: tyrosine-protein phosphatase non-receptor type 11-like [K07293; EC 3.1.3.48]
  121445498: tyrosine-protein phosphatase non-receptor type 11-like [K07293; EC 3.1.3.48]
  121445512: tyrosine-protein phosphatase non-receptor type 11-like [K07293; EC 3.1.3.48]
  121445529: tyrosine-protein phosphatase non-receptor type 11-like [K07293; EC 3.1.3.48]
  Ptpn11 (121445850): tyrosine-protein phosphatase non-receptor type 11 isoform X1 [K07293; EC 3.1.3.48]
  121446943: LOW QUALITY PROTEIN: tyrosine-protein phosphatase non-receptor type 11-like [K07293; EC 3.1.3.48]
  Kras (121466497): GTPase KRas isoform X1 [K07827]
  Nras (121437938): GTPase NRas [K07828]
  Rap1b (121461538): ras-related protein Rap-1b [K07836]
  Ripk2 (121452007): receptor-interacting serine/threonine-protein kinase 2 [K08846; EC 2.7.11.1]
  Matk (121459380): megakaryocyte-associated tyrosine kinase [K08888; EC 2.7.10.2]
  Foxo3 (121450039): forkhead box protein O3 [K09408]
  Gab1 (121455737): GRB2-associated-binding protein 1 isoform X1 [K09593]
  121443552: tumor protein p73 isoform X1 [K10148]
  Tp73 (121448251): tumor protein p73 isoform X1 [K10148]
  Sort1 (121462664): sortilin [K12388]
  Ntf4 (121451072): neurotrophin 4 [K12457]
  Znf274 (121449383): neurotrophin receptor-interacting factor homolog [K12458]
  Sh2b3 (121446318): SH2B adaptor protein 1/3 [K12459]
  Sh2b1 (121457739): SH2B adaptor protein 1/3 [K12459]
  Kidins220 (121432444): ankyrin repeat-rich membrane spanning protein [K12460]
  Frs2 (121457956): fibroblast growth factor receptor substrate 2 [K12461]
  Arhgdib (121438839): rho GDP-dissociation inhibitor 2 [K12462]
  121444133: rho GDP-dissociation inhibitor 1 isoform X1 [K12462]
  121444612: rho GDP-dissociation inhibitor 1 isoform X1 [K12462]
  121456374: rho GDP-dissociation inhibitor 3-like [K12462]
  121461812: rho GDP-dissociation inhibitor 1-like [K12462]
  Arhgdig (121463822): rho GDP-dissociation inhibitor 3 [K12462]
  Prdm4 (121457087): PR domain zinc finger protein 4 isoform X1 [K12463; EC 2.1.1.-]
  Irs1 (121446925): insulin receptor substrate 1 [K16172]
  Shc2 (121459499): SHC-transforming protein 2 [K17447]
  121445378: SHC-transforming protein 3-like [K17448]
  121453450: SHC-transforming protein 3 [K17448]
  Shc4 (121465649): SHC-transforming protein 4 isoform X1 [K17449]

This pathway is Neurotrophin signaling pathway - Microtus oregoni (creeping vole).
KEGG pathway morg04722
Class: Organismal Systems > Nervous system
